L-isoleucine biosynthesis in Sulfodiicoccus acidiphilus

Class: Amino-acid biosynthesis. Proteins placed by automatic annotation (unreviewed entries).

Sub-pathway: L-isoleucine from 2-oxobutanoate
Step 1 of 4: acetolactate synthase (EC 2.2.1.6). Genes: HS1genome_2389 (A0A348B748)
  2 pyruvate + H(+) = (2S)-2-acetolactate + CO2 [RHEA:25249]
Step 2 of 4: ketol-acid reductoisomerase (NADP(+)) (EC 1.1.1.86); ketol-acid reductoisomerase [NAD(P)(+)] (EC 1.1.1.383); ketol-acid reductoisomerase (NAD(+)) (EC 1.1.1.382). Genes: ilvC (HS1genome_2391, A0A348B750)
  (2R)-2,3-dihydroxy-3-methylbutanoate + NADP(+) = (2S)-2-acetolactate + NADPH + H(+) [RHEA:22068]
  (2R,3R)-2,3-dihydroxy-3-methylpentanoate + NADP(+) = (S)-2-ethyl-2-hydroxy-3-oxobutanoate + NADPH + H(+) [RHEA:13493]
  (2R)-2,3-dihydroxy-3-methylbutanoate + NAD(+) = (2S)-2-acetolactate + NADH + H(+) [RHEA:30627]
Step 3 of 4: dihydroxy-acid dehydratase (EC 4.2.1.9). Genes: ilvD (HS1genome_1598, A0A348B4V7)
  (2R,3R)-2,3-dihydroxy-3-methylpentanoate = (S)-3-methyl-2-oxopentanoate + H2O [RHEA:27694]
  (2R)-2,3-dihydroxy-3-methylbutanoate = 3-methyl-2-oxobutanoate + H2O [RHEA:24809]

Not placed at a step:
Other members. Genes: HS1genome_1452 (A0A348B4G1), HS1genome_1516 (A0A348B4M5)
